490960 targets
Arabidopsis lyrata, PlantRegMap

Method: promoter motif matches that lie in conserved elements or pass the FunTFBS conservation filter

Targets with a functional binding site (FunTFBS) (9):
487253, 487252, 476637, 483509, 487437, 920497, 944315, 490463, 940065

Targets with a motif in a conserved element (32):
321348 324745 358659 471134 473747 475724 477170 477969 481889 483760 484221 484330 484357 485399 488969 490641 492797 493143 496854 896490 904276 907117 918030 921816 928419
934567 941967 944334 945626 946162 951288 951543
